Sulfate assimilation in Trichophyton equinum CBS 127.97

Class: Sulfur metabolism. Proteins placed by automatic annotation (unreviewed entries).

Member: adenylyl-sulfate kinase (EC 2.7.1.25). Genes: TEQG_07788 (F2Q413)
  adenosine 5'-phosphosulfate + ATP = 3'-phosphoadenylyl sulfate + ADP + H(+) [RHEA:24152]
